A KEGG organism pathway
Organism: Salicibibacter cibarius (Prokaryotes > Bacteria > Bacilli > Salicibibacter)
Projected from a reference pathway through KEGG orthologs, so not all of it need apply to this organism.

Reactions:
  D-Glucose 1-phosphate => UDP-glucose. UTP + D-Glucose 1-phosphate <=> Diphosphate + UDP-glucose (R00289, EC 2.7.7.9). Catalysed by UTP--glucose-1-phosphate uridylyltransferase: galU (HUG15_21610).
  D-Glucose 1-phosphate <=> D-Glucose 6-phosphate (R08639, EC 5.4.2.2). Catalysed by phosphoglucomutase: HUG15_08520.
  D-Glucose => D-Glucose 6-phosphate. ATP + D-Glucose <=> ADP + D-Glucose 6-phosphate (R00299, EC 2.7.1.2). Catalysed by glucokinase: HUG15_18345.
  D-Glucose 6-phosphate <=> D-Fructose 6-phosphate (R00771, EC 5.3.1.9). Catalysed by glucose-6-phosphate isomerase: HUG15_19020.
  alpha,alpha-Trehalose => alpha,alpha'-Trehalose 6-phosphate. alpha,alpha-Trehalose + Protein N(pi)-phospho-L-histidine <=> alpha,alpha'-Trehalose 6-phosphate + Protein histidine (R02780, EC 2.7.1.201). Catalysed by sugar PTS system EIIA component: HUG15_03415.
  Maltose => Maltose 6'-phosphate. Protein N(pi)-phospho-L-histidine + Maltose <=> Protein histidine + Maltose 6'-phosphate (R04111, EC 2.7.1.208). Catalysed by sugar PTS system EIIA component: HUG15_03415.
  Sucrose => Sucrose 6-phosphate. Sucrose + Protein N(pi)-phospho-L-histidine <=> Sucrose 6-phosphate + Protein histidine (R00811, EC 2.7.1.211). Catalysed by sucrose PTS system EIIBCA or EIIBC component: HUG15_22345.

Name of this pathway: Starch and sucrose metabolism - Salicibibacter cibarius
KEGG pathway scia00500
Class: Metabolism > Carbohydrate metabolism
